L-phenylalanine biosynthesis in Actinoplanes awajinensis subsp. mycoplanecinus

Class: Amino-acid biosynthesis. Proteins placed by automatic annotation (unreviewed entries).

Sub-pathway: phenylpyruvate from prephenate
Step 1 of 1: prephenate dehydratase (EC 4.2.1.51). Genes: pheA (ADL15_15240, A0A0X3UPI6)
  prephenate + H(+) = 3-phenylpyruvate + CO2 + H2O [RHEA:21648]
